Organism: Hoylesella pleuritidis F0068. Proteins placed by automatic annotation (unreviewed entries).

Sub-pathway: alpha-ribazole from 5,6-dimethylbenzimidazole
Step 1 of 2: nicotinate-nucleotide--dimethylbenzimidazole phosphoribosyltransferase (EC 2.4.2.21). Genes: cobT (HMPREF1218_0071, U2MWK5)
  5,6-dimethylbenzimidazole + nicotinate beta-D-ribonucleotide = alpha-ribazole 5'-phosphate + nicotinate + H(+) [RHEA:11196]

Pathway: alpha-ribazole biosynthesis (nucleoside biosynthesis) in Hoylesella pleuritidis F0068.
